Pathway: Protein export - Palaeococcus pacificus
KEGG pathway ppac03060
Organism: Palaeococcus pacificus (Prokaryotes > Archaea > Methanobacteriota > Palaeococcus)
Derived from the reference map by orthology, which does not show that the pathway is active here.
Class: Genetic Information Processing > Folding, sorting and degradation

Genes:
- PAP_01830: preprotein translocase subunit SecY [K03076]
- PAP_09380: preprotein translocase subunit SecD [K03072]
- PAP_09375: hypothetical protein [K03074]
- PAP_04095: signal recognition particle [K03106; EC 3.6.5.4]
- PAP_04210: cell division protein FtsY [K03110]
- secE (PAP_02235): preprotein translocase subunit SecE [K07342]
- PAP_00180: hypothetical protein [K03105]
- PAP_03750: anion transporter [K01551; EC 7.3.2.7, 7.3.-.-]
- PAP_09170: hypothetical protein [K13280; EC 3.4.21.89]
- PAP_09330: hypothetical protein [K13280; EC 3.4.21.89]
